DTDP-L-rhamnose biosynthesis in Pontibacter ramchanderi

Class: Carbohydrate biosynthesis. Proteins placed by automatic annotation (unreviewed entries).

Member: dTDP-4-dehydrorhamnose 3,5-epimerase (EC 5.1.3.13). Genes: BD749_2071 (A0A2N3UC40), BD749_1117 (A0A2N3V3G2)
  dTDP-4-dehydro-6-deoxy-alpha-D-glucose = dTDP-4-dehydro-beta-L-rhamnose [RHEA:16969]
Member: dTDP-4-dehydrorhamnose reductase (EC 1.1.1.133). Genes: BD749_1760 (A0A2N3UB56)
  dTDP-beta-L-rhamnose + NADP(+) = dTDP-4-dehydro-beta-L-rhamnose + NADPH + H(+) [RHEA:21796]
